Organism: Actinosynnema pretiosum. Proteins placed by automatic annotation (unreviewed entries).

Other members. Genes: treZ (CNX65_25410, A0A290ZB44)

Pathway: trehalose biosynthesis (glycan biosynthesis) in Actinosynnema pretiosum.
